Organism: Pygocentrus nattereri. Proteins placed by automatic annotation (unreviewed entries).

Sub-pathway: UMP from uridine
Step 1 of 1: uridine/cytidine kinase (EC 2.7.1.48). Genes: ENSPNAG00000012365.2 (A0A3B4C3I9), ENSPNAG00000006830.2 (A0A3B4D149), ENSPNAG00000029492.2 (A0A3B4DCI8), UCKL1 (A0A3B4E949), UCK1 (A0A3B4EGK7)
  uridine + ATP = UMP + ADP + H(+) [RHEA:16825]
  cytidine + ATP = CMP + ADP + H(+) [RHEA:24674]
Step 1 of 1: uridine/cytidine kinase (EC 2.7.1.48). Genes: ENSPNAG00000012365.2 (A0A3B4C3C5), ENSPNAG00000018085.2 (A0A3B4CLT4), UCKL1 (A0A3B4CSJ5), ENSPNAG00000029492.2 (A0A3B4DGV9), ENSPNAG00000006830.2 (A0A3B4EKG8)
  cytidine + ATP = CMP + ADP + H(+) [RHEA:24674]
  uridine + ATP = UMP + ADP + H(+) [RHEA:16825]

Sub-pathway: uracil from uridine (phosphorylase route)
Step 1 of 1: uridine phosphorylase (EC 2.4.2.3); pyrimidine-nucleoside phosphorylase (EC 2.4.2.2). Genes: UPP1 (A0A3B4C1E5), UPP2 (A0A3B4DYQ4)
  uridine + phosphate = alpha-D-ribose 1-phosphate + uracil [RHEA:24388]

Pathway: UMP biosynthesis via salvage pathway (pyrimidine metabolism) in Pygocentrus nattereri.
